A KEGG organism pathway
Organism: Methylobacterium indicum (Prokaryotes > Bacteria > Alphaproteobacteria > Methylobacterium)
Genes are placed on KEGG's reference pathway by orthology. The organism may not use every step.

Reaction sequence 1:
1) Phosphoenolpyruvate + D-Erythrose 4-phosphate => 2-Dehydro-3-deoxy-D-arabino-heptonate 7-phosphate. Phosphoenolpyruvate + D-Erythrose 4-phosphate + H2O <=> 2-Dehydro-3-deoxy-D-arabino-heptonate 7-phosphate + Orthophosphate (R01826, EC 2.5.1.54). Catalysed by 3-deoxy-7-phosphoheptulonate synthase: dhs (mvi_42990).
2) 2-Dehydro-3-deoxy-D-arabino-heptonate 7-phosphate => 3-Dehydroquinate. 2-Dehydro-3-deoxy-D-arabino-heptonate 7-phosphate <=> 3-Dehydroquinate + Orthophosphate (R03083, EC 4.2.3.4). Catalysed by 3-dehydroquinate synthase: aroB (mvi_28040).
3) 3-Dehydroquinate <=> 3-Dehydroshikimate. 3-Dehydroquinate <=> 3-Dehydroshikimate + H2O (R03084, EC 4.2.1.10). Catalysed by 3-dehydroquinate dehydratase II: aroQ1 (mvi_30330).
4) 3-Dehydroshikimate <=> Shikimate. Shikimate + NADP+ <=> 3-Dehydroshikimate + NADPH + H+ (R02413, EC 1.1.1.25). Catalysed by shikimate dehydrogenase: aroE_2 (mvi_14610).
5) Shikimate => Shikimate 3-phosphate. ATP + Shikimate <=> ADP + Shikimate 3-phosphate (R02412, EC 2.7.1.71). Catalysed by shikimate kinase: aroK_1 (mvi_28050).
6) Shikimate 3-phosphate <=> 5-O-(1-Carboxyvinyl)-3-phosphoshikimate. Phosphoenolpyruvate + Shikimate 3-phosphate <=> Orthophosphate + 5-O-(1-Carboxyvinyl)-3-phosphoshikimate (R03460, EC 2.5.1.19). Catalysed by 3-phosphoshikimate 1-carboxyvinyltransferase: aroA (mvi_28780).
7) 5-O-(1-Carboxyvinyl)-3-phosphoshikimate => Chorismate. 5-O-(1-Carboxyvinyl)-3-phosphoshikimate <=> Chorismate + Orthophosphate (R01714, EC 4.2.3.5). Catalysed by chorismate synthase: aroC (mvi_33330).

Reaction sequence 2:
1) Chorismate => Anthranilate. Chorismate + Ammonia <=> Anthranilate + Pyruvate + H2O (R00985, EC 4.1.3.27). Catalysed by anthranilate synthase component I: mvi_50520; anthranilate synthase component II: mvi_43210; anthranilate synthase: mvi_61040. Alternatively: Chorismate + L-Glutamine <=> Anthranilate + Pyruvate + L-Glutamate (R00986, EC 4.1.3.27). Catalysed by anthranilate synthase component I: mvi_50520; anthranilate synthase component II: mvi_43210; anthranilate synthase: mvi_61040.
2) Anthranilate <=> N-(5-Phospho-D-ribosyl)anthranilate. N-(5-Phospho-D-ribosyl)anthranilate + Diphosphate <=> Anthranilate + 5-Phospho-alpha-D-ribose 1-diphosphate (R01073, EC 2.4.2.18). Catalysed by anthranilate phosphoribosyltransferase: trpD (mvi_43200).
3) N-(5-Phospho-D-ribosyl)anthranilate <=> 1-(2-Carboxyphenylamino)-1-deoxy-D-ribulose 5-phosphate (R03509, EC 5.3.1.24). Catalysed by phosphoribosylanthranilate isomerase: trpF (mvi_21710).
4) 1-(2-Carboxyphenylamino)-1-deoxy-D-ribulose 5-phosphate <=> Indoleglycerol phosphate. 1-(2-Carboxyphenylamino)-1-deoxy-D-ribulose 5-phosphate <=> Indoleglycerol phosphate + CO2 + H2O (R03508, EC 4.1.1.48). Catalysed by indole-3-glycerol phosphate synthase: trpC (mvi_43190).
5) Indoleglycerol phosphate <=> L-Tryptophan. L-Serine + Indoleglycerol phosphate <=> L-Tryptophan + D-Glyceraldehyde 3-phosphate + H2O (R02722, EC 4.2.1.20). Catalysed by tryptophan synthase alpha chain: trpA (mvi_24630); tryptophan synthase beta chain: trpB (mvi_21720).

Further reactions:
- Prephenate => Phenylpyruvate. Prephenate <=> Phenylpyruvate + H2O + CO2 (R01373, EC 4.2.1.51, 4.2.1.91). Catalysed by cyclohexadienyl dehydratase: pheC_2 (mvi_48720), pheC_1 (mvi_11840); prephenate dehydratase: pheA (mvi_28660).
- Phenylpyruvate <=> L-Phenylalanine. L-Phenylalanine + 2-Oxoglutarate <=> Phenylpyruvate + L-Glutamate (R00694, EC 2.6.1.1, 2.6.1.9). Catalysed by aspartate aminotransferase: aatA (mvi_31240); histidinol-phosphate aminotransferase: hisC1 (mvi_08430).
- Prephenate <=> 3-(4-Hydroxyphenyl)pyruvate. Prephenate + NAD+ <=> 3-(4-Hydroxyphenyl)pyruvate + CO2 + NADH + H+ (R01728, EC 1.3.1.12). Catalysed by cyclohexadieny/prephenate dehydrogenase: tyrC (mvi_08420).
- 3-(4-Hydroxyphenyl)pyruvate <=> L-Tyrosine. L-Tyrosine + 2-Oxoglutarate <=> 3-(4-Hydroxyphenyl)pyruvate + L-Glutamate (R00734, EC 2.6.1.1, 2.6.1.9). Catalysed by aspartate aminotransferase: aatA; histidinol-phosphate aminotransferase: hisC1.
- L-Arogenate => L-Tyrosine. L-Arogenate + NAD+ <=> L-Tyrosine + CO2 + NADH + H+ (R00732, EC 1.3.1.43). Catalysed by cyclohexadieny/prephenate dehydrogenase: tyrC.
- L-Arogenate => L-Phenylalanine. L-Arogenate <=> L-Phenylalanine + H2O + CO2 (R00691, EC 4.2.1.51, 4.2.1.91). Catalysed by cyclohexadienyl dehydratase: pheC_2, pheC_1; prephenate dehydratase: pheA.
- 3-Dehydroshikimate => 3,4-Dihydroxybenzoate. 3-Dehydroshikimate <=> 3,4-Dihydroxybenzoate + H2O (R01627, EC 4.2.1.118). Catalysed by 3-dehydroshikimate dehydratase: mvi_33070.
- Shikimate <=> 3-Dehydroshikimate. Shikimate + NAD+ <=> 3-Dehydroshikimate + NADH + H+ (R06847, EC 1.1.1.24). Catalysed by quinate/shikimate dehydrogenase (NAD+): aroE_1 (mvi_02410), aroE_3 (mvi_33050).
- Indoleglycerol phosphate <=> Indole. Indoleglycerol phosphate <=> Indole + D-Glyceraldehyde 3-phosphate (R02340, EC 4.2.1.20). Catalysed by tryptophan synthase alpha chain: trpA; tryptophan synthase beta chain: trpB.
- Indole => L-Tryptophan. L-Serine + Indole <=> L-Tryptophan + H2O (R00674, EC 4.2.1.20). Catalysed by tryptophan synthase alpha chain: trpA; tryptophan synthase beta chain: trpB.
- Quinate <=> 3-Dehydroquinate. Quinate + NAD+ <=> 3-Dehydroquinate + NADH + H+ (R01872, EC 1.1.1.24). Catalysed by quinate/shikimate dehydrogenase (NAD+): aroE_1, aroE_3.

The pathway described above: Phenylalanine, tyrosine and tryptophan biosynthesis - Methylobacterium indicum
KEGG pathway mind00400
Class: Metabolism > Amino acid metabolism

Modules complete in this genome:
- Shikimate pathway, phosphoenolpyruvate + erythrose-4P => chorismate (M00022)
- Tryptophan biosynthesis, chorismate => tryptophan (M00023)
